MapMan bin: DNA damage response > DNA repair polymerase activities > DNA polymerase zeta heterodimer
Species: Oryza sativa Kitaake
Database: MapMan bin assignment (PLAZA 5.0)
Identifier: 14.2.6
Parent bin: DNA damage response > DNA repair polymerase activities
Child terms with annotated genes: DNA damage response > DNA repair polymerase activities > DNA polymerase zeta heterodimer > catalytic subunit REV3 (1); DNA damage response > DNA repair polymerase activities > DNA polymerase zeta heterodimer > processivity subunit REV7 (1)

DNA damage response > DNA repair polymerase activities > DNA polymerase zeta heterodimer > catalytic subunit REV3 (1):
OsKitaake07g267000

DNA damage response > DNA repair polymerase activities > DNA polymerase zeta heterodimer > processivity subunit REV7 (1):
- OsKitaake08g229300
